Pyridoxal 5'-phosphate salvage in Micromonospora echinospora

Class: Cofactor metabolism. Proteins placed by automatic annotation (unreviewed entries).

Sub-pathway: pyridoxal 5'-phosphate from pyridoxine 5'-phosphate
Step 1 of 1: pyridoxal 5'-phosphate synthase (EC 1.4.3.5). Genes: pdxH (GA0070618_1490, A0A1C4VS36)
  pyridoxine 5'-phosphate + O2 = pyridoxal 5'-phosphate + H2O2 [RHEA:15149]
  pyridoxamine 5'-phosphate + O2 + H2O = pyridoxal 5'-phosphate + H2O2 + NH4(+) [RHEA:15817]
